Organism: Zea mays
Source: MapMan bin assignment (PLAZA 5.0)

UDP-glucose:sterol glucosyltransferase (4):
LOC100193516, LOC100285431, LOC103646857, LOC103647205

MapMan bin: Lipid metabolism > phytosterol biosynthesis > phytosterol glycosylation
Identifier: 5.5.3
Parent bin: Lipid metabolism > phytosterol biosynthesis
Child terms with annotated genes: Lipid metabolism > phytosterol biosynthesis > phytosterol glycosylation > UDP-glucose:sterol glucosyltransferase (4)
